Organism: Pseudomonas fulva 12-X. Proteins placed by automatic annotation (unreviewed entries).

Member: anhydro-N-acetylmuramic acid kinase (EC 2.7.1.170). Genes: anmK (Psefu_0619, F6AJ87)
  1,6-anhydro-N-acetyl-beta-muramate + ATP + H2O = N-acetyl-D-muramate 6-phosphate + ADP + H(+) [RHEA:24952]

Pathway: 1,6-anhydro-N-acetylmuramate degradation (amino-sugar metabolism) in Pseudomonas fulva 12-X.
